# ORGLA02G0063000 targets (part 9 of 14)

Organism: Oryza glaberrima
Source: PlantRegMap

Genes with the motif in their promoter, continued:
ORGLA04G0230200, ORGLA04G0230300, ORGLA04G0230600, ORGLA04G0230700, ORGLA04G0231100, ORGLA04G0231300, ORGLA04G0231700, ORGLA04G0231800, ORGLA04G0232200, ORGLA04G0232300, ORGLA04G0232400, ORGLA04G0232500, ORGLA04G0232600, ORGLA04G0232700, ORGLA04G0233000, ORGLA04G0233300, ORGLA04G0233700, ORGLA04G0234100, ORGLA04G0234200, ORGLA04G0234400, ORGLA04G0234600, ORGLA04G0234700, ORGLA04G0235000, ORGLA04G0235100, ORGLA04G0235200,
ORGLA04G0235300, ORGLA04G0235500, ORGLA04G0235600, ORGLA04G0235800, ORGLA04G0235900, ORGLA04G0236200, ORGLA04G0236600, ORGLA04G0237200, ORGLA04G0237400, ORGLA04G0237600, ORGLA04G0237800, ORGLA04G0238100, ORGLA04G0238300, ORGLA04G0238800, ORGLA04G0238900, ORGLA04G0239000, ORGLA04G0239100, ORGLA04G0239200, ORGLA04G0239300, ORGLA04G0239400, ORGLA04G0239700, ORGLA04G0240000, ORGLA04G0240200, ORGLA04G0240600, ORGLA04G0240700,
ORGLA04G0240900, ORGLA04G0241000, ORGLA04G0241300, ORGLA04G0241500, ORGLA04G0241800, ORGLA04G0242200, ORGLA04G0242400, ORGLA04G0242500, ORGLA04G0242600, ORGLA04G0243000, ORGLA04G0243200, ORGLA04G0243400, ORGLA04G0243500, ORGLA04G0243700, ORGLA04G0243800, ORGLA04G0243900, ORGLA04G0244300, ORGLA04G0244500, ORGLA04G0244700, ORGLA04G0245000, ORGLA04G0245100, ORGLA04G0245200, ORGLA04G0245300, ORGLA04G0246100, ORGLA04G0246300,
ORGLA04G0246400, ORGLA04G0246500, ORGLA04G0246600, ORGLA04G0246700, ORGLA04G0246800, ORGLA04G0246900, ORGLA04G0247200, ORGLA04G0247300, ORGLA04G0247500, ORGLA04G0247600, ORGLA04G0247800, ORGLA04G0248000, ORGLA04G0248200, ORGLA04G0248300, ORGLA04G0248500, ORGLA04G0249100, ORGLA04G0249300, ORGLA04G0249600, ORGLA04G0249700, ORGLA04G0249900, ORGLA04G0250700, ORGLA04G0251200, ORGLA04G0251300, ORGLA04G0251500, ORGLA04G0251700,
ORGLA04G0252200, ORGLA04G0252300, ORGLA04G0252500, ORGLA04G0252600, ORGLA04G0252900, ORGLA04G0253000, ORGLA04G0253100, ORGLA04G0253300, ORGLA04G0253400, ORGLA04G0253500, ORGLA04G0253600, ORGLA04G0253700, ORGLA04G0253800, ORGLA04G0253900, ORGLA04G0254000, ORGLA04G0254200, ORGLA04G0254400, ORGLA04G0254500, ORGLA04G0254600, ORGLA04G0254800, ORGLA04G0254900, ORGLA04G0255100, ORGLA04G0255400, ORGLA04G0255500, ORGLA04G0255700,
ORGLA04G0255800, ORGLA04G0255900, ORGLA04G0256100, ORGLA04G0256200, ORGLA04G0256300, ORGLA04G0256600, ORGLA04G0256700, ORGLA04G0257000, ORGLA04G0257200, ORGLA04G0257500, ORGLA04G0257600, ORGLA04G0257700, ORGLA04G0257900, ORGLA04G0258000, ORGLA04G0258300, ORGLA04G0258500, ORGLA04G0258600, ORGLA04G0258900, ORGLA04G0259100, ORGLA04G0259200, ORGLA04G0259400, ORGLA04G0259500, ORGLA04G0259600, ORGLA04G0259800, ORGLA04G0259900,
ORGLA04G0260000, ORGLA04G0260200, ORGLA04G0260300, ORGLA04G0260500, ORGLA04G0260600, ORGLA04G0260700, ORGLA04G0260800, ORGLA04G0261200, ORGLA04G0261400, ORGLA04G0261500, ORGLA04G0261600, ORGLA04G0261800, ORGLA04G0261900, ORGLA04G0262000, ORGLA04G0262100, ORGLA04G0262300, ORGLA04G0262400, ORGLA04G0262600, ORGLA04G0262800, ORGLA04G0262900, ORGLA04G0263100, ORGLA04G0263300, ORGLA04G0263500, ORGLA04G0263700, ORGLA04G0263800,
ORGLA04G0264000, ORGLA04G0264100, ORGLA04G0264200, ORGLA04G0264800, ORGLA04G0264900, ORGLA04G0265000, ORGLA04G0265100, ORGLA04G0265200, ORGLA04G0265400, ORGLA04G0265500, ORGLA04G0265600, ORGLA04G0265700, ORGLA04G0265800, ORGLA04G0266000, ORGLA04G0266200, ORGLA04G0266600, ORGLA04G0266700, ORGLA04G0266900, ORGLA04G0267000, ORGLA04G0267100, ORGLA04G0267200, ORGLA04G0267500, ORGLA04G0267600, ORGLA04G0267800, ORGLA04G0268100,
ORGLA04G0268300, ORGLA04G0268700, ORGLA04G0268900, ORGLA04G0269000, ORGLA04G0269300, ORGLA04G0269800, ORGLA04G0270000, ORGLA04G0270200, ORGLA04G0270300, ORGLA04G0270500, ORGLA04G0270800, ORGLA04G0271300, ORGLA04G0271400, ORGLA04G0271500, ORGLA04G0271600, ORGLA04G0272200, ORGLA04G0272300, ORGLA04G0272500, ORGLA04G0273300, ORGLA04G0273400, ORGLA04G0273500, ORGLA04G0273800, ORGLA04G0273900, ORGLA04G0274500, ORGLA04G0275600,
ORGLA04G0275700, ORGLA04G0277000, ORGLA04G0277100, ORGLA04G0277200, ORGLA04G0277600, ORGLA04G0277700, ORGLA04G0277900, ORGLA04G0278100, ORGLA04G0278200, ORGLA04G0278300, ORGLA04G0278400, ORGLA04G0278500, ORGLA04G0278600, ORGLA04G0278700, ORGLA04G0278800, ORGLA04G0280200, ORGLA04G0280300, ORGLA04G0280800, ORGLA04G0280900, ORGLA04G0281300, ORGLA04G0281500, ORGLA04G0281800, ORGLA04G0281900, ORGLA04G0282000, ORGLA05G0000100,
ORGLA05G0000200, ORGLA05G0000300, ORGLA05G0000400, ORGLA05G0000500, ORGLA05G0000600, ORGLA05G0001100, ORGLA05G0001300, ORGLA05G0001500, ORGLA05G0001700, ORGLA05G0001900, ORGLA05G0002500, ORGLA05G0003100, ORGLA05G0003200, ORGLA05G0003500, ORGLA05G0003600, ORGLA05G0003700, ORGLA05G0003900, ORGLA05G0004000, ORGLA05G0004400, ORGLA05G0004600, ORGLA05G0004700, ORGLA05G0005000, ORGLA05G0005500, ORGLA05G0005600, ORGLA05G0005700,
ORGLA05G0005800, ORGLA05G0006200, ORGLA05G0006300, ORGLA05G0006400, ORGLA05G0006600, ORGLA05G0006900, ORGLA05G0007000, ORGLA05G0007100, ORGLA05G0007300, ORGLA05G0007400, ORGLA05G0007500, ORGLA05G0007600, ORGLA05G0008000, ORGLA05G0008100, ORGLA05G0008200, ORGLA05G0008300, ORGLA05G0008500, ORGLA05G0008600, ORGLA05G0008700, ORGLA05G0008900, ORGLA05G0009000, ORGLA05G0009100, ORGLA05G0009200, ORGLA05G0009300, ORGLA05G0009400,
ORGLA05G0009700, ORGLA05G0010100, ORGLA05G0010200, ORGLA05G0010400, ORGLA05G0010500, ORGLA05G0010900, ORGLA05G0011000, ORGLA05G0011100, ORGLA05G0011400, ORGLA05G0011700, ORGLA05G0011800, ORGLA05G0011900, ORGLA05G0012000, ORGLA05G0012100, ORGLA05G0012200, ORGLA05G0012300, ORGLA05G0012400, ORGLA05G0012600, ORGLA05G0012900, ORGLA05G0013000, ORGLA05G0013200, ORGLA05G0013300, ORGLA05G0013400, ORGLA05G0013600, ORGLA05G0013700,
ORGLA05G0014000, ORGLA05G0014200, ORGLA05G0014400, ORGLA05G0014600, ORGLA05G0014700, ORGLA05G0015100, ORGLA05G0015200, ORGLA05G0015300, ORGLA05G0015400, ORGLA05G0015500, ORGLA05G0015600, ORGLA05G0015700, ORGLA05G0016400, ORGLA05G0016500, ORGLA05G0016600, ORGLA05G0016800, ORGLA05G0016900, ORGLA05G0017000, ORGLA05G0017300, ORGLA05G0017700, ORGLA05G0017800, ORGLA05G0017900, ORGLA05G0018400, ORGLA05G0018500, ORGLA05G0018600,
ORGLA05G0018800, ORGLA05G0018900, ORGLA05G0019300, ORGLA05G0019400, ORGLA05G0019500, ORGLA05G0019600, ORGLA05G0019700, ORGLA05G0019800, ORGLA05G0020000, ORGLA05G0020100, ORGLA05G0020200, ORGLA05G0020300, ORGLA05G0020500, ORGLA05G0021100, ORGLA05G0021200, ORGLA05G0021300, ORGLA05G0021400, ORGLA05G0021600, ORGLA05G0021900, ORGLA05G0022200, ORGLA05G0022300, ORGLA05G0023000, ORGLA05G0023100, ORGLA05G0023200, ORGLA05G0023300,
ORGLA05G0023400, ORGLA05G0023500, ORGLA05G0023700, ORGLA05G0023800, ORGLA05G0023900, ORGLA05G0024100, ORGLA05G0024200, ORGLA05G0024400, ORGLA05G0024600, ORGLA05G0025000, ORGLA05G0025100, ORGLA05G0025300, ORGLA05G0025400, ORGLA05G0025600, ORGLA05G0025800, ORGLA05G0025900, ORGLA05G0026400, ORGLA05G0026500, ORGLA05G0026600, ORGLA05G0026800, ORGLA05G0026900, ORGLA05G0027400, ORGLA05G0027500, ORGLA05G0027800, ORGLA05G0027900,
ORGLA05G0028100, ORGLA05G0028200, ORGLA05G0028400, ORGLA05G0028600, ORGLA05G0028700, ORGLA05G0028800, ORGLA05G0028900, ORGLA05G0029100, ORGLA05G0029200, ORGLA05G0029300, ORGLA05G0029500, ORGLA05G0029700, ORGLA05G0029900, ORGLA05G0030000, ORGLA05G0030200, ORGLA05G0030400, ORGLA05G0030500, ORGLA05G0030600, ORGLA05G0030700, ORGLA05G0030800, ORGLA05G0030900, ORGLA05G0031000, ORGLA05G0031200, ORGLA05G0031400, ORGLA05G0031500,
ORGLA05G0031600, ORGLA05G0031800, ORGLA05G0031900, ORGLA05G0032000, ORGLA05G0032100, ORGLA05G0032200, ORGLA05G0032300, ORGLA05G0032500, ORGLA05G0032700, ORGLA05G0032800, ORGLA05G0033000, ORGLA05G0033100, ORGLA05G0033200, ORGLA05G0033300, ORGLA05G0033500, ORGLA05G0033700, ORGLA05G0033800, ORGLA05G0033900, ORGLA05G0034100, ORGLA05G0034300, ORGLA05G0034400, ORGLA05G0034600, ORGLA05G0034700, ORGLA05G0035300, ORGLA05G0035400,
ORGLA05G0035500, ORGLA05G0035600, ORGLA05G0035700, ORGLA05G0035900, ORGLA05G0036100, ORGLA05G0036300, ORGLA05G0036400, ORGLA05G0036500, ORGLA05G0036700, ORGLA05G0036800, ORGLA05G0036900, ORGLA05G0037000, ORGLA05G0037100, ORGLA05G0037200, ORGLA05G0037700, ORGLA05G0037800, ORGLA05G0037900, ORGLA05G0038100, ORGLA05G0038300, ORGLA05G0038400, ORGLA05G0038800, ORGLA05G0039000, ORGLA05G0039100, ORGLA05G0039200, ORGLA05G0039300,
ORGLA05G0039500, ORGLA05G0039600, ORGLA05G0039700, ORGLA05G0039800, ORGLA05G0039900, ORGLA05G0040000, ORGLA05G0040500, ORGLA05G0040800, ORGLA05G0041000, ORGLA05G0041500, ORGLA05G0041800, ORGLA05G0042300, ORGLA05G0042600, ORGLA05G0042700, ORGLA05G0042900, ORGLA05G0043100, ORGLA05G0043200, ORGLA05G0043300, ORGLA05G0043500, ORGLA05G0043800, ORGLA05G0043900, ORGLA05G0044000, ORGLA05G0044100, ORGLA05G0044400, ORGLA05G0044500,
ORGLA05G0044800, ORGLA05G0045000, ORGLA05G0045100, ORGLA05G0045300, ORGLA05G0045500, ORGLA05G0045600, ORGLA05G0045700, ORGLA05G0046000, ORGLA05G0046100, ORGLA05G0046200, ORGLA05G0046300, ORGLA05G0046600, ORGLA05G0046700, ORGLA05G0047000, ORGLA05G0047200, ORGLA05G0047400, ORGLA05G0047800, ORGLA05G0047900, ORGLA05G0048000, ORGLA05G0048100, ORGLA05G0048200, ORGLA05G0048300, ORGLA05G0048400, ORGLA05G0048500, ORGLA05G0048600,
ORGLA05G0048700, ORGLA05G0048800, ORGLA05G0049000, ORGLA05G0049100, ORGLA05G0049200, ORGLA05G0049300, ORGLA05G0049600, ORGLA05G0049700, ORGLA05G0049800, ORGLA05G0049900, ORGLA05G0050100, ORGLA05G0050300, ORGLA05G0050500, ORGLA05G0050600, ORGLA05G0050700, ORGLA05G0051000, ORGLA05G0051200, ORGLA05G0051300, ORGLA05G0051500, ORGLA05G0051900, ORGLA05G0052000, ORGLA05G0052100, ORGLA05G0052200, ORGLA05G0052600, ORGLA05G0052800,
ORGLA05G0053000, ORGLA05G0053200, ORGLA05G0053400, ORGLA05G0053900, ORGLA05G0054000, ORGLA05G0054200, ORGLA05G0054300, ORGLA05G0054400, ORGLA05G0054800, ORGLA05G0054900, ORGLA05G0055100, ORGLA05G0055200, ORGLA05G0055400, ORGLA05G0055600, ORGLA05G0055900, ORGLA05G0056100, ORGLA05G0056300, ORGLA05G0056400, ORGLA05G0056500, ORGLA05G0057100, ORGLA05G0057200, ORGLA05G0057500, ORGLA05G0057600, ORGLA05G0057800, ORGLA05G0057900,
ORGLA05G0058000, ORGLA05G0058100, ORGLA05G0058200, ORGLA05G0058700, ORGLA05G0058800, ORGLA05G0058900, ORGLA05G0059000, ORGLA05G0059200, ORGLA05G0059400, ORGLA05G0059500, ORGLA05G0059800, ORGLA05G0059900, ORGLA05G0060100, ORGLA05G0060300, ORGLA05G0060400, ORGLA05G0060500, ORGLA05G0060600, ORGLA05G0060700, ORGLA05G0060900, ORGLA05G0061000, ORGLA05G0061100, ORGLA05G0061500, ORGLA05G0061600, ORGLA05G0062600, ORGLA05G0062700,
ORGLA05G0063000, ORGLA05G0063300, ORGLA05G0063500, ORGLA05G0064000, ORGLA05G0064300, ORGLA05G0064500, ORGLA05G0064600, ORGLA05G0064700, ORGLA05G0064800, ORGLA05G0064900, ORGLA05G0065700, ORGLA05G0065900, ORGLA05G0066100, ORGLA05G0066200, ORGLA05G0066400, ORGLA05G0066800, ORGLA05G0066900, ORGLA05G0067000, ORGLA05G0067200, ORGLA05G0067300, ORGLA05G0067400, ORGLA05G0067600, ORGLA05G0067800, ORGLA05G0068000, ORGLA05G0068500,
ORGLA05G0068600, ORGLA05G0068700, ORGLA05G0068800, ORGLA05G0068900, ORGLA05G0069100, ORGLA05G0069300, ORGLA05G0069600, ORGLA05G0069700, ORGLA05G0069800, ORGLA05G0069900, ORGLA05G0070200, ORGLA05G0070800, ORGLA05G0071000, ORGLA05G0071600, ORGLA05G0071900, ORGLA05G0072000, ORGLA05G0072600, ORGLA05G0073000, ORGLA05G0073200, ORGLA05G0073300, ORGLA05G0073500, ORGLA05G0073600, ORGLA05G0073700, ORGLA05G0073900, ORGLA05G0074200,
ORGLA05G0074400, ORGLA05G0074500, ORGLA05G0074600, ORGLA05G0074900, ORGLA05G0075100, ORGLA05G0075500, ORGLA05G0076400, ORGLA05G0076900, ORGLA05G0077000, ORGLA05G0077100, ORGLA05G0077500, ORGLA05G0077600, ORGLA05G0077700, ORGLA05G0078300, ORGLA05G0078400, ORGLA05G0078700, ORGLA05G0079000, ORGLA05G0079200, ORGLA05G0079300, ORGLA05G0079600, ORGLA05G0079700, ORGLA05G0079900, ORGLA05G0080900, ORGLA05G0081100, ORGLA05G0081400,
ORGLA05G0081600, ORGLA05G0081700, ORGLA05G0081800, ORGLA05G0081900, ORGLA05G0082100, ORGLA05G0082200, ORGLA05G0082500, ORGLA05G0082700, ORGLA05G0082900, ORGLA05G0083100, ORGLA05G0083200, ORGLA05G0083300, ORGLA05G0083400, ORGLA05G0083500, ORGLA05G0083700, ORGLA05G0083900, ORGLA05G0084100, ORGLA05G0084500, ORGLA05G0084800, ORGLA05G0085200, ORGLA05G0085400, ORGLA05G0085600, ORGLA05G0085700, ORGLA05G0086400, ORGLA05G0086600,
ORGLA05G0087100, ORGLA05G0087800, ORGLA05G0088100, ORGLA05G0088400, ORGLA05G0088600, ORGLA05G0088900, ORGLA05G0089100, ORGLA05G0089400, ORGLA05G0089800, ORGLA05G0090100, ORGLA05G0090200, ORGLA05G0090600, ORGLA05G0090700, ORGLA05G0091000, ORGLA05G0091100, ORGLA05G0091200, ORGLA05G0091400, ORGLA05G0091800, ORGLA05G0092100, ORGLA05G0092400, ORGLA05G0092700, ORGLA05G0092900, ORGLA05G0093100, ORGLA05G0093300, ORGLA05G0093400,
ORGLA05G0093500, ORGLA05G0093600, ORGLA05G0093900, ORGLA05G0094200, ORGLA05G0094400, ORGLA05G0094700, ORGLA05G0094800, ORGLA05G0095300, ORGLA05G0095700, ORGLA05G0095900, ORGLA05G0096300, ORGLA05G0096400, ORGLA05G0096600, ORGLA05G0097200, ORGLA05G0097300, ORGLA05G0097700, ORGLA05G0097800, ORGLA05G0098100, ORGLA05G0098200, ORGLA05G0098300, ORGLA05G0098600, ORGLA05G0098700, ORGLA05G0098800, ORGLA05G0099000, ORGLA05G0099100,
ORGLA05G0099200, ORGLA05G0099300, ORGLA05G0099400, ORGLA05G0099700, ORGLA05G0099800, ORGLA05G0100000, ORGLA05G0100300, ORGLA05G0100400, ORGLA05G0100500, ORGLA05G0100600, ORGLA05G0100800, ORGLA05G0100900, ORGLA05G0101300, ORGLA05G0101500, ORGLA05G0101600, ORGLA05G0101700, ORGLA05G0102100, ORGLA05G0103000, ORGLA05G0103100, ORGLA05G0103500, ORGLA05G0103600, ORGLA05G0104700, ORGLA05G0105000, ORGLA05G0105100, ORGLA05G0105200,
ORGLA05G0105300, ORGLA05G0105500, ORGLA05G0105700, ORGLA05G0105800, ORGLA05G0105900, ORGLA05G0106200, ORGLA05G0106300, ORGLA05G0106500, ORGLA05G0106700, ORGLA05G0106800, ORGLA05G0107000, ORGLA05G0107100, ORGLA05G0107500, ORGLA05G0107600, ORGLA05G0107900, ORGLA05G0108000, ORGLA05G0108100, ORGLA05G0108200, ORGLA05G0108400, ORGLA05G0108500, ORGLA05G0108800, ORGLA05G0108900, ORGLA05G0109100, ORGLA05G0109200, ORGLA05G0109400,
ORGLA05G0109500, ORGLA05G0109600, ORGLA05G0109800, ORGLA05G0110200, ORGLA05G0110300, ORGLA05G0110400, ORGLA05G0110600, ORGLA05G0110900, ORGLA05G0111000, ORGLA05G0111100, ORGLA05G0111300, ORGLA05G0111400, ORGLA05G0111500, ORGLA05G0111900, ORGLA05G0112000, ORGLA05G0112100, ORGLA05G0112300, ORGLA05G0112400, ORGLA05G0112600, ORGLA05G0112700, ORGLA05G0112800, ORGLA05G0112900, ORGLA05G0113300, ORGLA05G0113500, ORGLA05G0113600,
ORGLA05G0113700, ORGLA05G0113800, ORGLA05G0113900, ORGLA05G0114100, ORGLA05G0114200, ORGLA05G0114300, ORGLA05G0114400, ORGLA05G0114600, ORGLA05G0114700, ORGLA05G0114900, ORGLA05G0115000, ORGLA05G0115300, ORGLA05G0115400, ORGLA05G0115600, ORGLA05G0115700, ORGLA05G0115800, ORGLA05G0115900, ORGLA05G0116000, ORGLA05G0116200, ORGLA05G0116400, ORGLA05G0116700, ORGLA05G0116800, ORGLA05G0117000, ORGLA05G0117800, ORGLA05G0118100,
ORGLA05G0118200, ORGLA05G0118300, ORGLA05G0118600, ORGLA05G0118700, ORGLA05G0119300, ORGLA05G0120100, ORGLA05G0120600, ORGLA05G0120700, ORGLA05G0120800, ORGLA05G0120900, ORGLA05G0121000, ORGLA05G0121100, ORGLA05G0121200, ORGLA05G0121300, ORGLA05G0121600, ORGLA05G0121700, ORGLA05G0121800, ORGLA05G0122200, ORGLA05G0122600, ORGLA05G0122800, ORGLA05G0122900, ORGLA05G0123300, ORGLA05G0123400, ORGLA05G0123500, ORGLA05G0123700,
ORGLA05G0123900, ORGLA05G0124000, ORGLA05G0124100, ORGLA05G0124200, ORGLA05G0124400, ORGLA05G0124500, ORGLA05G0124900, ORGLA05G0125000, ORGLA05G0125200, ORGLA05G0125400, ORGLA05G0125800, ORGLA05G0125900, ORGLA05G0126000, ORGLA05G0126100, ORGLA05G0126200, ORGLA05G0126300, ORGLA05G0126500, ORGLA05G0126700, ORGLA05G0126800, ORGLA05G0126900, ORGLA05G0127200, ORGLA05G0127300, ORGLA05G0127500, ORGLA05G0127600, ORGLA05G0127700,
ORGLA05G0127800, ORGLA05G0128200, ORGLA05G0128300, ORGLA05G0128400, ORGLA05G0128700, ORGLA05G0128800, ORGLA05G0129000, ORGLA05G0129100, ORGLA05G0129400, ORGLA05G0129600, ORGLA05G0129700, ORGLA05G0129800, ORGLA05G0130100, ORGLA05G0130300, ORGLA05G0130500, ORGLA05G0130900, ORGLA05G0131000, ORGLA05G0131200, ORGLA05G0131300, ORGLA05G0131400, ORGLA05G0131500, ORGLA05G0131800, ORGLA05G0132000, ORGLA05G0132100, ORGLA05G0132300,
ORGLA05G0132600, ORGLA05G0133300, ORGLA05G0133400, ORGLA05G0134200, ORGLA05G0134300, ORGLA05G0134400, ORGLA05G0134500, ORGLA05G0134700, ORGLA05G0134800, ORGLA05G0135300, ORGLA05G0135400, ORGLA05G0135800, ORGLA05G0136000, ORGLA05G0136100, ORGLA05G0136200, ORGLA05G0136300, ORGLA05G0136400, ORGLA05G0136500, ORGLA05G0136800, ORGLA05G0137000, ORGLA05G0137200, ORGLA05G0137300, ORGLA05G0137400, ORGLA05G0137900, ORGLA05G0138000,
ORGLA05G0138100, ORGLA05G0138300, ORGLA05G0138800, ORGLA05G0139000, ORGLA05G0139300, ORGLA05G0139500, ORGLA05G0139600, ORGLA05G0139700, ORGLA05G0139800, ORGLA05G0139900, ORGLA05G0140000, ORGLA05G0140100, ORGLA05G0140200, ORGLA05G0140300, ORGLA05G0140800, ORGLA05G0141000, ORGLA05G0141100, ORGLA05G0141500, ORGLA05G0141600, ORGLA05G0141800, ORGLA05G0142000, ORGLA05G0142300, ORGLA05G0142400, ORGLA05G0142500, ORGLA05G0142600,
ORGLA05G0142900, ORGLA05G0143200, ORGLA05G0143600, ORGLA05G0143700, ORGLA05G0143800, ORGLA05G0143900, ORGLA05G0144000, ORGLA05G0144300, ORGLA05G0144400, ORGLA05G0144500, ORGLA05G0144600, ORGLA05G0144900, ORGLA05G0145100, ORGLA05G0145200, ORGLA05G0145500, ORGLA05G0145600, ORGLA05G0145800, ORGLA05G0146100, ORGLA05G0146200, ORGLA05G0146300, ORGLA05G0146400, ORGLA05G0146600, ORGLA05G0146700, ORGLA05G0146800, ORGLA05G0146900,
ORGLA05G0147000, ORGLA05G0147100, ORGLA05G0147200, ORGLA05G0147300, ORGLA05G0147500, ORGLA05G0147600, ORGLA05G0148000, ORGLA05G0148100, ORGLA05G0148700, ORGLA05G0148800, ORGLA05G0149100, ORGLA05G0149200, ORGLA05G0149300, ORGLA05G0149900, ORGLA05G0150000, ORGLA05G0150100, ORGLA05G0150200, ORGLA05G0150400, ORGLA05G0150500, ORGLA05G0150600, ORGLA05G0150700, ORGLA05G0151000, ORGLA05G0151100, ORGLA05G0151200, ORGLA05G0151600,
ORGLA05G0151800, ORGLA05G0151900, ORGLA05G0152000, ORGLA05G0152200, ORGLA05G0152800, ORGLA05G0153200, ORGLA05G0153400, ORGLA05G0153600, ORGLA05G0153700, ORGLA05G0154100, ORGLA05G0154400, ORGLA05G0154500, ORGLA05G0154600, ORGLA05G0154700, ORGLA05G0154800, ORGLA05G0154900, ORGLA05G0155300, ORGLA05G0155400, ORGLA05G0155700, ORGLA05G0155800, ORGLA05G0156100, ORGLA05G0156200, ORGLA05G0156500, ORGLA05G0156600, ORGLA05G0156700,
ORGLA05G0156900, ORGLA05G0157300, ORGLA05G0157600, ORGLA05G0157900, ORGLA05G0158000, ORGLA05G0158100, ORGLA05G0158300, ORGLA05G0158400, ORGLA05G0158600, ORGLA05G0159100, ORGLA05G0159400, ORGLA05G0160000, ORGLA05G0160100, ORGLA05G0160300, ORGLA05G0161100, ORGLA05G0161400, ORGLA05G0161500, ORGLA05G0161700, ORGLA05G0161800, ORGLA05G0161900, ORGLA05G0162000, ORGLA05G0162500, ORGLA05G0162600, ORGLA05G0162700, ORGLA05G0162800,
ORGLA05G0163100, ORGLA05G0163300, ORGLA05G0163500, ORGLA05G0163700, ORGLA05G0163900, ORGLA05G0164000, ORGLA05G0164300, ORGLA05G0164400, ORGLA05G0164500, ORGLA05G0164600, ORGLA05G0164700, ORGLA05G0165000, ORGLA05G0165100, ORGLA05G0165200, ORGLA05G0165300, ORGLA05G0165400, ORGLA05G0165500, ORGLA05G0165800, ORGLA05G0165900, ORGLA05G0166000, ORGLA05G0166300, ORGLA05G0166500, ORGLA05G0166600, ORGLA05G0166700, ORGLA05G0166900,
ORGLA05G0167000, ORGLA05G0167300, ORGLA05G0167500, ORGLA05G0167600, ORGLA05G0167700, ORGLA05G0167800, ORGLA05G0167900, ORGLA05G0168000, ORGLA05G0168200, ORGLA05G0168400, ORGLA05G0168500, ORGLA05G0168600, ORGLA05G0168900, ORGLA05G0169000, ORGLA05G0169200, ORGLA05G0169300, ORGLA05G0169500, ORGLA05G0169600, ORGLA05G0169700, ORGLA05G0169900, ORGLA05G0170000, ORGLA05G0170100, ORGLA05G0170400, ORGLA05G0170600, ORGLA05G0170900,
ORGLA05G0171100, ORGLA05G0171200, ORGLA05G0171400, ORGLA05G0171500, ORGLA05G0171900, ORGLA05G0172000, ORGLA05G0172100, ORGLA05G0172200, ORGLA05G0172300, ORGLA05G0172400, ORGLA05G0172500, ORGLA05G0172600, ORGLA05G0172700, ORGLA05G0172800, ORGLA05G0173600, ORGLA05G0173700, ORGLA05G0173800, ORGLA05G0173900, ORGLA05G0174100, ORGLA05G0174200, ORGLA05G0174300, ORGLA05G0174600, ORGLA05G0174700, ORGLA05G0174800, ORGLA05G0174900,
ORGLA05G0175100, ORGLA05G0175900, ORGLA05G0176100, ORGLA05G0176300, ORGLA05G0176400, ORGLA05G0176500, ORGLA05G0176600, ORGLA05G0176700, ORGLA05G0176900, ORGLA05G0177000, ORGLA05G0177100, ORGLA05G0177300, ORGLA05G0177400, ORGLA05G0177700, ORGLA05G0177800, ORGLA05G0178200, ORGLA05G0178500, ORGLA05G0178700, ORGLA05G0178900, ORGLA05G0179000, ORGLA05G0179100, ORGLA05G0179200, ORGLA05G0179300, ORGLA05G0179700, ORGLA05G0179900,
ORGLA05G0180000, ORGLA05G0180300, ORGLA05G0180400, ORGLA05G0180500, ORGLA05G0180700, ORGLA05G0180900, ORGLA05G0181100, ORGLA05G0181200, ORGLA05G0181500, ORGLA05G0181600, ORGLA05G0182500, ORGLA05G0182600, ORGLA05G0182700, ORGLA05G0183000, ORGLA05G0183400, ORGLA05G0183700, ORGLA05G0183800, ORGLA05G0184000, ORGLA05G0184100, ORGLA05G0184400, ORGLA05G0184600, ORGLA05G0184700, ORGLA05G0184800, ORGLA05G0184900, ORGLA05G0185000,
ORGLA05G0185200, ORGLA05G0185600, ORGLA05G0185700, ORGLA05G0185800, ORGLA05G0185900, ORGLA05G0186100, ORGLA05G0186400, ORGLA05G0186500, ORGLA05G0186900, ORGLA05G0187200, ORGLA05G0187300, ORGLA05G0187400, ORGLA05G0187600, ORGLA05G0187700, ORGLA05G0187800, ORGLA05G0187900, ORGLA05G0188300, ORGLA05G0189000, ORGLA05G0189200, ORGLA05G0189300, ORGLA05G0189500, ORGLA05G0189700, ORGLA05G0189900, ORGLA05G0190000, ORGLA05G0190100,
ORGLA05G0190200, ORGLA05G0190300, ORGLA05G0190600, ORGLA05G0190900, ORGLA05G0191000, ORGLA05G0191100, ORGLA05G0191500, ORGLA05G0191600, ORGLA05G0191700, ORGLA05G0191800, ORGLA05G0192600, ORGLA05G0193000, ORGLA05G0193100, ORGLA05G0193200, ORGLA05G0193300, ORGLA05G0193400, ORGLA05G0193600, ORGLA05G0193700, ORGLA05G0193900, ORGLA05G0194000, ORGLA05G0194300, ORGLA05G0194700, ORGLA05G0194800, ORGLA05G0195000, ORGLA05G0195100,
ORGLA05G0195900, ORGLA05G0196200, ORGLA05G0196300, ORGLA05G0196700, ORGLA05G0196800, ORGLA05G0196900, ORGLA05G0197200, ORGLA05G0197300, ORGLA05G0197700, ORGLA05G0197900, ORGLA05G0198100, ORGLA05G0198200, ORGLA05G0198500, ORGLA05G0198900, ORGLA05G0199000, ORGLA05G0199100, ORGLA05G0199200, ORGLA05G0199300, ORGLA05G0199400, ORGLA05G0199600, ORGLA05G0199900, ORGLA05G0200200, ORGLA05G0200400, ORGLA05G0200500, ORGLA05G0200600,
ORGLA05G0200800, ORGLA05G0200900, ORGLA05G0201200, ORGLA05G0201300, ORGLA05G0201400, ORGLA05G0201500, ORGLA05G0201600, ORGLA05G0201800, ORGLA05G0202100, ORGLA05G0202200, ORGLA05G0202300, ORGLA05G0202500, ORGLA05G0202800, ORGLA05G0202900, ORGLA05G0203100, ORGLA05G0203300, ORGLA05G0203500, ORGLA05G0204000, ORGLA05G0204300, ORGLA05G0204400, ORGLA05G0204600, ORGLA05G0204700, ORGLA05G0205000, ORGLA05G0205100, ORGLA05G0205200,
ORGLA05G0205300, ORGLA05G0205400, ORGLA05G0205500, ORGLA05G0205600, ORGLA05G0205700, ORGLA05G0205900, ORGLA05G0206100, ORGLA05G0206300, ORGLA05G0206500, ORGLA05G0206600, ORGLA05G0206700, ORGLA05G0207000, ORGLA05G0207100, ORGLA05G0207200, ORGLA05G0207300, ORGLA05G0207400, ORGLA05G0207600, ORGLA05G0207700, ORGLA05G0207900, ORGLA05G0208000, ORGLA05G0208300, ORGLA05G0208500, ORGLA05G0208700, ORGLA05G0208900, ORGLA05G0209200,
ORGLA05G0209600, ORGLA05G0209800, ORGLA05G0209900, ORGLA05G0210000, ORGLA05G0210200, ORGLA05G0210300, ORGLA05G0210500, ORGLA05G0210900, ORGLA05G0211200, ORGLA05G0211300, ORGLA05G0211400, ORGLA05G0211700, ORGLA05G0212000, ORGLA05G0212100, ORGLA05G0212200, ORGLA05G0212500, ORGLA05G0212700, ORGLA05G0213000, ORGLA05G0213100, ORGLA05G0213300, ORGLA05G0213400, ORGLA05G0213500, ORGLA05G0213600, ORGLA05G0213700, ORGLA05G0214000,
ORGLA05G0214100, ORGLA05G0214300, ORGLA05G0214400, ORGLA05G0214500, ORGLA05G0214600, ORGLA05G0214700, ORGLA05G0214800, ORGLA05G0214900, ORGLA05G0215000, ORGLA05G0215100, ORGLA05G0215400, ORGLA05G0215600, ORGLA05G0215700, ORGLA05G0215800, ORGLA05G0216000, ORGLA05G0216400, ORGLA05G0216600, ORGLA05G0216700, ORGLA05G0216800, ORGLA05G0217000, ORGLA05G0217100, ORGLA05G0217300, ORGLA05G0217500, ORGLA05G0217900, ORGLA05G0218100,
ORGLA05G0218200, ORGLA05G0218300, ORGLA05G0218500, ORGLA05G0218600, ORGLA05G0218700, ORGLA05G0218900, ORGLA05G0219000, ORGLA05G0219100, ORGLA05G0219200, ORGLA05G0219300, ORGLA05G0219500, ORGLA05G0219700, ORGLA05G0219900, ORGLA05G0220000, ORGLA05G0220200, ORGLA05G0220300, ORGLA05G0220500, ORGLA05G0220600, ORGLA05G0220700, ORGLA05G0221000, ORGLA05G0221200, ORGLA05G0221400, ORGLA05G0221600, ORGLA05G0221700, ORGLA05G0221900,
ORGLA05G0222000, ORGLA05G0222300, ORGLA05G0222400, ORGLA05G0222500, ORGLA05G0222700, ORGLA05G0222900, ORGLA05G0223000, ORGLA05G0223100, ORGLA05G0223300, ORGLA05G0223400, ORGLA05G0224100, ORGLA05G0224200, ORGLA05G0224400, ORGLA05G0224500, ORGLA05G0224600, ORGLA05G0224700, ORGLA05G0225000, ORGLA05G0225100, ORGLA05G0225300, ORGLA05G0225400, ORGLA05G0225500, ORGLA05G0225600, ORGLA05G0225800, ORGLA05G0225900, ORGLA05G0226100,
ORGLA05G0226200, ORGLA05G0226300, ORGLA05G0226400, ORGLA05G0226500, ORGLA05G0226600, ORGLA05G0226700, ORGLA05G0226900, ORGLA05G0227000, ORGLA05G0227100, ORGLA05G0227200, ORGLA05G0227300, ORGLA05G0227400, ORGLA05G0228000, ORGLA05G0228100, ORGLA05G0228300, ORGLA05G0228800, ORGLA05G0229000, ORGLA05G0229200, ORGLA05G0229300, ORGLA05G0229500, ORGLA05G0229700, ORGLA05G0229900, ORGLA05G0230200, ORGLA05G0230300, ORGLA05G0230400,
ORGLA05G0230500, ORGLA05G0230600, ORGLA05G0230700, ORGLA05G0231000, ORGLA05G0231200, ORGLA05G0231300, ORGLA05G0231500, ORGLA05G0231900, ORGLA05G0232000, ORGLA05G0232200, ORGLA05G0232400, ORGLA05G0232500, ORGLA05G0232600, ORGLA05G0232900, ORGLA05G0233000, ORGLA05G0233100, ORGLA05G0233200, ORGLA05G0233300, ORGLA05G0233400, ORGLA05G0233700, ORGLA05G0233900, ORGLA05G0234100, ORGLA05G0234400, ORGLA05G0234500, ORGLA05G0234600,
ORGLA05G0234800, ORGLA05G0235000, ORGLA05G0235100, ORGLA05G0235400, ORGLA05G0235600, ORGLA05G0235700, ORGLA05G0235900, ORGLA05G0236000, ORGLA05G0236400, ORGLA05G0236500, ORGLA05G0236600, ORGLA05G0236900, ORGLA05G0237200, ORGLA05G0237400, ORGLA05G0237500, ORGLA05G0238000, ORGLA05G0238100, ORGLA05G0238200, ORGLA05G0238300, ORGLA05G0238800, ORGLA05G0238900, ORGLA05G0239100, ORGLA05G0239300, ORGLA05G0239400, ORGLA05G0239500,
ORGLA05G0239700, ORGLA05G0240000, ORGLA05G0240300, ORGLA05G0240700, ORGLA05G0240800, ORGLA05G0241000, ORGLA05G0241200, ORGLA05G0241300, ORGLA05G0241900, ORGLA05G0242500, ORGLA05G0242700, ORGLA05G0242900, ORGLA05G0243000, ORGLA05G0243200, ORGLA05G0243300, ORGLA05G0243500, ORGLA05G0243600, ORGLA05G0243900, ORGLA05G0244300, ORGLA05G0244700, ORGLA05G0245000, ORGLA05G0245100, ORGLA05G0245400, ORGLA05G0245600, ORGLA05G0245700
